Transport, extracellular in Wolbachia endosymbiont of Drosophila simulans wNo
Subsystem of EMBL GEMs Wolbachia endosymbiont of Drosophila simulans wNo, a genome-scale metabolic model of Wolbachia endosymbiont of Drosophila simulans wNo. It holds 26 reactions and 7 genes.
The model file names no subsystems; reactions are grouped by the subsystem or pathway that their identifiers have in BiGG, VMH, KEGG or MetaCyc, so a group may be only a fragment of its pathway.

1. Acetoacetate transport via proton symport
   Acetoacetate [extracellular space] + H+ [extracellular space] <=> Acetoacetate [cytosol] + H+ [cytosol]

2. Acetaldehyde reversible transport
   Acetaldehyde [extracellular space] <=> Acetaldehyde [cytosol]
   Genes: none (spontaneous)

3. Acetate reversible transport via proton symport
   Acetate [extracellular space] + H+ [extracellular space] <=> Acetate [cytosol] + H+ [cytosol]

4. 2 oxoglutarate reversible transport via symport
   2-Oxoglutarate [extracellular space] + H+ [extracellular space] <=> 2-Oxoglutarate [cytosol] + H+ [cytosol]
   Genes: WP_015588166.1

5. L alanine reversible transport via proton symport
   L-Alanine [extracellular space] + H+ [extracellular space] <=> L-Alanine [cytosol] + H+ [cytosol]
   Genes: WP_015588305.1 or WP_015588306.1

6. Alanine-Sodium symporter
   L-Alanine [extracellular space] + Sodium [extracellular space] => L-Alanine [cytosol] + Sodium [cytosol]
   Genes: WP_015588305.1

7. D arabinose reversible transport
   D Arabinose [extracellular space] <=> D Arabinose [cytosol]

8. Benzoate transport (diffusion)
   Benzoate [extracellular space] <=> Benzoate [cytosol]
   Genes: none (spontaneous)

9. CO2 transporter via diffusion
   CO2 [extracellular space] <=> CO2 [cytosol]
   Genes: none (spontaneous)

10. D lactate transport via proton symport
   H+ [extracellular space] + D-Lactate [extracellular space] <=> H+ [cytosol] + D-Lactate [cytosol]

11. Glycolate transport via proton symport, reversible
   Glycolate [extracellular space] + H+ [extracellular space] <=> Glycolate [cytosol] + H+ [cytosol]

12. Glycine reversible transport via proton symport
   Glycine [extracellular space] + H+ [extracellular space] <=> Glycine [cytosol] + H+ [cytosol]
   Genes: WP_015588305.1

13. Guanine transport
   Guanine [extracellular space] <=> Guanine [cytosol]

14. H2O transport via diffusion
   H2O [extracellular space] <=> H2O [cytosol]
   Genes: none (spontaneous)

15. H2St
   Hydrogen sulfide [extracellular space] <=> Hydrogen sulfide [cytosol]
   Genes: none (spontaneous)

16. Potassium reversible transport  via proton symport
   H+ [extracellular space] + Potassium [extracellular space] => H+ [cytosol] + Potassium [cytosol]
   Genes: WP_015588407.1

17. LYStiDF
   L-Lysine [extracellular space] <=> L-Lysine [cytosol]

18. L methionine reversible transport via proton symport
   H+ [extracellular space] + L-Methionine [extracellular space] <=> H+ [cytosol] + L-Methionine [cytosol]

19. Sodium proton antiporter  HNA is 11
   Sodium [cytosol] + H+ [extracellular space] => H+ [cytosol] + Sodium [extracellular space]
   Genes: WP_010404274.1 or WP_015588494.1

20. Ammonia reversible transport
   Ammonium [extracellular space] <=> Ammonium [cytosol]
   Genes: none (spontaneous)

21. NMN permease
   NMN [extracellular space] => NMN [cytosol]

22. O2 transport  diffusion
   O2 [extracellular space] <=> O2 [cytosol]
   Genes: none (spontaneous)

23. Ornithine transport via diffusion
   Ornithine [extracellular space] <=> Ornithine [cytosol]

24. L proline reversible transport via proton symport
   H+ [extracellular space] + L-Proline [extracellular space] <=> H+ [cytosol] + L-Proline [cytosol]
   Genes: WP_015588491.1

25. Pyruvate transport in via proton symport
   H+ [extracellular space] + Pyruvate [extracellular space] <=> H+ [cytosol] + Pyruvate [cytosol]

26. Succinate transport via proton symport
   H+ [extracellular space] + Succinate [extracellular space] <=> H+ [cytosol] + Succinate [cytosol]